# DNA damage response > base excision repair (BER) > uracil repair DNA glycosylase (UNG)

Organism: Solanum tuberosum
Source: MapMan bin assignment (PLAZA 5.0)

Genes assigned to this bin (1):
- LOC102588365 (uracil-DNA glycosylase, mitochondrial)

Identifier: 14.5.9
Parent bin: DNA damage response > base excision repair (BER)
